Organism: Anaerovibrio lipolyticus. Proteins placed by automatic annotation (unreviewed entries).

Sub-pathway: AMP from IMP
Step 1 of 2: adenylosuccinate synthase (EC 6.3.4.4). Genes: purA (NZ47_04420, A0A0B2JVZ7)
  IMP + L-aspartate + GTP = N(6)-(1,2-dicarboxyethyl)-AMP + GDP + phosphate + 2 H(+) [RHEA:15753]
Step 2 of 2: adenylosuccinate lyase (EC 4.3.2.2). Genes: NZ47_04425 (A0A0B2K134)
  (2S)-2-[5-amino-1-(5-phospho-beta-D-ribosyl)imidazole-4-carboxamido]succinate = 5-amino-1-(5-phospho-beta-D-ribosyl)imidazole-4-carboxamide + fumarate [RHEA:23920]
  N(6)-(1,2-dicarboxyethyl)-AMP = fumarate + AMP [RHEA:16853]

Pathway: AMP biosynthesis via de novo pathway (purine metabolism) in Anaerovibrio lipolyticus.
